Organism: Canis familiaris

Inferred computationally, by protein orthology, from the curated human pathway; names of forms and residue numbers follow that pathway's proteins.

Steps, following the curated links (steps without a link are placed after those that make their inputs):

1. Trimming of mannoses on the alpha1,6 arm by MAN2A1
Equation: (GlcNAc)3 (Man)5 (Asn)1 -> (GlcNAc)3 (Man)3 (Asn)1 + 2 Man
Compartment: Golgi lumen
Enzyme or catalyst: MAN2:Zn2+ [Golgi membrane], mannosyl-oligosaccharide 1,3-1,6-alpha-mannosidase activity (EC 3.2.1.114)
Where:
  (GlcNAc)3 (Man)5 (Asn)1 = N(4)-{beta-D-GlcNAc-(1->2)-alpha-D-Man-(1->3)-[alpha-D-Man-(1->3)-[alpha-D-Man-(1->6)]-alpha-D-Man-(1->6)]-beta-D-Man-(1->4)-beta-D-GlcNAc-(1->4)-beta-D-GlcNAc}-Asn residue
  (GlcNAc)3 (Man)3 (Asn)1 = N(4)-{beta-D-GlcNAc-(1->2)-alpha-D-Man-(1->3)-[alpha-D-Man-(1->6)]-beta-D-Man-(1->4)-beta-D-GlcNAc-(1->4)-beta-D-GlcNAc}-Asn residue
  Man = D-mannopyranose
  MAN2:Zn2+ = any of MAN2A1:Zn2+, MAN2A2:Zn2+
  MAN2A1:Zn2+ = complex of MAN2A1, Zn2+
  MAN2A2:Zn2+ = complex of MAN2A2, Zn2+
PMID: 16754854, 17466984, 8524845
Leads to: step 2

2. Addition of a GlcNAc on the alpha 1,4 branch by MGAT2
Equation: (GlcNAc)3 (Man)3 (Asn)1 + UDP-GlcNAc -> (GlcNAc)4 (Man)3 (Asn)1 + UDP
Compartment: Golgi lumen
Enzyme or catalyst: MGAT2 [Golgi membrane], alpha-1,6-mannosylglycoprotein 2-beta-N-acetylglucosaminyltransferase activity (EC 2.4.1.143)
Where:
  UDP-GlcNAc = UDP-N-acetyl-alpha-D-glucosamine(2-)
  (GlcNAc)4 (Man)3 (Asn)1 = N(4)-{beta-D-GlcNAc-(1->2)-alpha-D-Man-(1->3)-[beta-D-GlcNAc-(1->2)-alpha-D-Man-(1->6)]-beta-D-Man-(1->4)-beta-D-GlcNAcl-(1->4)-beta-D-GlcNAc}-Asn residue
PMID: 8808595, 12417412, 7635144

3. FUT8 transfers fucosyl group from GDP-Fuc to GlcNAc of NGP
Equation: NGP + GDP-Fuc -> GDP + NGP:1,6-GlcNAc
Compartment: Golgi lumen
Enzyme or catalyst: FUT8 [Golgi membrane], glycoprotein 6-alpha-L-fucosyltransferase activity (EC 2.4.1.68)
Where:
  NGP = N-glycan
  GDP-Fuc = GDP-beta-L-fucose(2-)
PMID: 9949196, 10814706, 10343104
Follows, from another pathway: SLC35C1 transports GDP-Fuc from cytosol to Golgi lumen
Leads to: step 4

4. FUCA1 hydrolyses NGP:1,6-GlcNAc
Equation: NGP:1,6-GlcNAc + H2O -> NGP + L-fucose
Compartment: lysosomal lumen
Enzyme or catalyst: FUCA1 tetramer, alpha-L-fucosidase activity (EC 3.2.1.51)
Where:
  L-fucose = L-fucopyranose
  FUCA1 tetramer = complex of 4 FUCA1
PMID: 17175120, 10094192

5. CHST10 transfers SO4(2-) from PAPS to GlcA-LacN on NCAM1
Equation: PAPS + HNK1 carbohydrate -> PAP + S-HNK1 carbohydrate
Compartment: Golgi lumen
Enzyme or catalyst: CHST10 [Golgi membrane], HNK-1 sulfotransferase activity (EC 2.8.2)
Where:
  PAPS = 3'-phosphonato-5'-adenylyl sulfate(4-)
  HNK1 carbohydrate = beta-D-glucopyranuronosyl-(1->3)-beta-D-galactopyranosyl-(1->4)-2-acetamido-2-deoxy-beta-D-glucopyranose(1-)
  PAP = adenosine 3',5'-bismonophosphate(4-)
  S-HNK1 carbohydrate = 3-O-sulfo-beta-D-glucuronosyl-(1->3)-beta-D-galactosyl-(1->4)-beta-D-glucosaminyl group
PMID: 10464296, 9478973

6. FUT3 transfers L-fucose to Gal1,3GlcNAc
Equation: Gal1,3GlcNAc group + GDP-Fuc -> GDP + Gal1,3Fuc1,4GlcNAc group
Compartment: Golgi lumen
Enzyme or catalyst: FUT5(1-361) [Golgi membrane], 3-galactosyl-N-acetylglucosaminide 4-alpha-L-fucosyltransferase activity (EC 2.4.1.65)
Where:
  Gal1,3GlcNAc group = beta-D-galactosyl-(1->3)-N-acetyl-D-glucosaminyl group
  Gal1,3Fuc1,4GlcNAc group = beta-D-galactosyl-(1->3)-[alpha-L-fucosyl-(1->4)]-N-acetyl-D-glucosaminyl group
PMID: 7650030
Follows, from another pathway: SLC35C1 transports GDP-Fuc from cytosol to Golgi lumen

Members (7): CHST10, FUCA1, FUT5, FUT8, MAN2A1, MAN2A2, MGAT2

Name of the pathway: Reactions specific to the complex N-glycan synthesis pathway
Reactome R-CFA-975578

Parent pathway: N-glycan antennae elongation in the medial/trans-Golgi